Organism: Mycetocola zhujimingii CGMCC 1.16372, genome GCF_003065425.1 (Actinomycetota); 33 of 33 orthologous groups of one pathway present.

- RplA, Ribosomal protein L1 (COG0081): C3E77_RS02180 (WP_108390141.1, 229 aa)
- RplB, Ribosomal protein L2 (COG0090): C3E77_RS11580 (WP_108391776.1, 279 aa)
- RplC, Ribosomal protein L3 (COG0087): C3E77_RS11595 (WP_108391779.1, 218 aa)
- RplD, Ribosomal protein L4 (COG0088): C3E77_RS11590 (WP_108391778.1, 232 aa)
- RplE, Ribosomal protein L5 (COG0094): C3E77_RS11535 (WP_108391767.1, 195 aa)
- RplF, Ribosomal protein L6P/L9E (COG0097): C3E77_RS11525 (WP_108391765.1, 178 aa)
- RplI, Ribosomal protein L9 (COG0359): C3E77_RS13630 (WP_108392324.1, 150 aa)
- RplJ, Ribosomal protein L10 (COG0244): C3E77_RS02240 (WP_108390152.1, 171 aa)
- RplK, Ribosomal protein L11 (COG0080): C3E77_RS02175 (WP_108390140.1, 143 aa)
- RplL, Ribosomal protein L7/L12 (COG0222): C3E77_RS02245 (WP_108390153.1, 127 aa)
- RplM, Ribosomal protein L13 (COG0102): C3E77_RS11410 (WP_108391744.1, 148 aa)
- RplN, Ribosomal protein L14 (COG0093): C3E77_RS11545 (WP_108391769.1, 122 aa)
- RplO, Ribosomal protein L15 (COG0200): C3E77_RS11505 (WP_108391762.1, 232 aa)
- RplP, Ribosomal protein L16/L10AE (COG0197): C3E77_RS11560 (WP_108391772.1, 139 aa)
- RplQ, Ribosomal protein L17 (COG0203): C3E77_RS11420 (WP_108391746.1, 179 aa)
- RplR, Ribosomal protein L18 (COG0256): C3E77_RS11520 (WP_108391764.1, 119 aa)
- RplS, Ribosomal protein L19 (COG0335): C3E77_RS08965 (WP_108391324.1, 115 aa)
- RplT, Ribosomal protein L20 (COG0292): C3E77_RS05080 (WP_108390635.1, 130 aa)
- RplU, Ribosomal protein L21 (COG0261): C3E77_RS08460 (WP_108391236.1, 102 aa)
- RplV, Ribosomal protein L22 (COG0091): C3E77_RS11570 (WP_108391774.1, 121 aa)
- RplW, Ribosomal protein L23 (COG0089): C3E77_RS11585 (WP_108391777.1, 99 aa)
- RplX, Ribosomal protein L24 (COG0198): C3E77_RS11540 (WP_108391768.1, 119 aa)
- RplY, Ribosomal protein L25 (general stress protein Ctc) (COG1825): C3E77_RS10355 (WP_108391566.1, 200 aa)
- RpmA, Ribosomal protein L27 (COG0211): C3E77_RS08455 (WP_108391235.1, 86 aa)
- RpmB, Ribosomal protein L28 (COG0227): C3E77_RS13505 (WP_108392276.1, 78 aa)
- RpmC, Ribosomal protein L29 (COG0255): C3E77_RS11555 (WP_108391771.1, 108 aa)
- RpmD, Ribosomal protein L30/L7E (COG1841): C3E77_RS11510 (WP_108391763.1, 60 aa)
- RpmE, Ribosomal protein L31 (COG0254): C3E77_RS06900 (WP_108390953.1, 83 aa)
- RpmF, Ribosomal protein L32 (COG0333): C3E77_RS09080 (WP_108391343.1, 67 aa)
- RpmG, Ribosomal protein L33 (COG0267): C3E77_RS13500 (WP_108392274.1, 55 aa)
- RpmH, Ribosomal protein L34 (COG0230): C3E77_RS15130 (WP_010204566.1, 45 aa)
- RpmI, Ribosomal protein L35 (COG0291): C3E77_RS05075 (WP_108390634.1, 64 aa)
- RpmJ, Ribosomal protein L36 (COG0257): C3E77_RS11440 (WP_108391750.1, 37 aa)

Pathway or system: Ribosome 50S subunit.
